Organism: Fervidobacterium pennivorans DSM 9078. Proteins placed by automatic annotation (unreviewed entries).

Sub-pathway: (S)-dihydroorotate from bicarbonate
Step 2 of 3: aspartate carbamoyltransferase (EC 2.1.3.2). Genes: Ferpe_0278 (H9UA76)
  carbamoyl phosphate + L-aspartate = N-carbamoyl-L-aspartate + phosphate + H(+) [RHEA:20013]

Sub-pathway: UMP from orotate
Step 1 of 2: orotate phosphoribosyltransferase (EC 2.4.2.10). Genes: pyrE (Ferpe_0842, H9UBR5)
  orotidine 5'-phosphate + diphosphate = orotate + 5-phospho-alpha-D-ribose 1-diphosphate [RHEA:10380]
Step 2 of 2: orotidine-5'-phosphate decarboxylase (EC 4.1.1.23). Genes: Ferpe_0841 (H9UBR4)
  orotidine 5'-phosphate + H(+) = UMP + CO2 [RHEA:11596]

Not placed at a step:
Other members. Genes: Ferpe_0840 (H9UBR3)

Pathway: UMP biosynthesis via de novo pathway (pyrimidine metabolism) in Fervidobacterium pennivorans DSM 9078.
